Aminobenzoate degradation - Dickeya lacustris
KEGG pathway dlc00627
Organism: Dickeya lacustris (Prokaryotes > Bacteria > Enterobacteria > Dickeya)
Genes are placed on KEGG's reference pathway by orthology. The organism may not use every step.
Class: Metabolism > Xenobiotics biodegradation and metabolism

Reactions
* Benzoyl phosphate => Benzoate. Benzoyl phosphate + H2O <=> Benzoate + Orthophosphate (R01421, EC 3.6.1.7). Catalysed by acylphosphatase: yccX (O1Q98_06185).
* Phenol => 4-Hydroxybenzoate. 4-Hydroxybenzoate <=> Phenol + CO2 (R01238, EC 4.1.1.61). Catalysed by flavin prenyltransferase: O1Q98_05630.
* Benzonitrile => Benzoate. Benzonitrile + 2 H2O <=> Benzoate + Ammonia (R05591, EC 3.5.5.1). Catalysed by nitrilase: O1Q98_05105.
